Target: Micos13
Organism: Rattus norvegicus (translated from human by orthology)
Identifier: M0R719

Regulation collected from pathway and interaction resources:
- A6HC66 regulates transcription of Micos13 [HTRIdb; PMID 19828020]